Quorum sensing - Francisella salimarina
KEGG pathway fsr02024
Organism: Francisella salimarina (Prokaryotes > Bacteria > other Gammaproteobacteria > Francisella)
Derived from the reference map by orthology, which does not show that the pathway is active here.
Class: Cellular Processes > Cellular community - prokaryotes

## Interactions and regulation (reference wiring, genes placed by orthology)
KQR59_08490 [qseC] activates KQR59_07645 [qseB] and KQR59_09025 [kdpE] by phosphorylation.

## Genes
hfq (KQR59_03700): RNA chaperone Hfq [K03666]
KQR59_09435: anthranilate synthase component 1 [K01657; EC 4.1.3.27]
KQR59_05075: aminodeoxychorismate/anthranilate synthase component II [K01658; EC 4.1.3.27]
KQR59_09430: aminodeoxychorismate/anthranilate synthase component II [K01658; EC 4.1.3.27]
KQR59_04970: 3-deoxy-7-phosphoheptulonate synthase [K01626; EC 2.5.1.54]
KQR59_08490: HAMP domain-containing histidine kinase [K07645; EC 2.7.13.3]
KQR59_07645: response regulator transcription factor [K07666]
KQR59_09025: response regulator transcription factor [K07667]
KQR59_08945: glutamate decarboxylase [K01580; EC 4.1.1.15]
KQR59_01565: APC family permease [K20265]
KQR59_02790: APC family permease [K20265]
KQR59_04940: APC family permease [K20265]
KQR59_07935: APC family permease [K20265]
KQR59_07990: APC family permease [K20265]
KQR59_06535: long-chain fatty acid--CoA ligase [K01897; EC 6.2.1.3]
KQR59_07495: long-chain fatty acid--CoA ligase [K01897; EC 6.2.1.3]
KQR59_04805: transcriptional repressor [K09823]
ribD (KQR59_00515): bifunctional diaminohydroxyphosphoribosylaminopyrimidine deaminase/5-amino-6-(5-phosphoribosylamino)uracil reductase RibD [K11752; EC 3.5.4.26, 1.1.1.193]
KQR59_06555: TolC family protein [K18139]
yidC (KQR59_00300): membrane protein insertase YidC [K03217]
KQR59_07975: S8 family serine peptidase [K14645; EC 3.4.21.-]
secE (KQR59_08310): preprotein translocase subunit SecE [K03073]
secG (KQR59_08560): preprotein translocase subunit SecG [K03075]
secY (KQR59_01240): preprotein translocase subunit SecY [K03076]
yajC (KQR59_03590): preprotein translocase subunit YajC [K03210]
secA (KQR59_03365): preprotein translocase subunit SecA [K03070; EC 7.4.2.8]
ftsY (KQR59_08390): signal recognition particle-docking protein FtsY [K03110]
secB (KQR59_00555): protein-export chaperone SecB [K03071]
secB (KQR59_07835): protein-export chaperone SecB [K03071]
ffh (KQR59_04965): signal recognition particle protein [K03106; EC 3.6.5.4]
